Carbohydrate-active enzymes of one genome, by CAZy family (locus or protein name [GenBank protein]).
Glycoside Hydrolases (GH) in 65 proteins; GlycosylTransferases (GT) in 31 proteins; Polysaccharide Lyases (PL) in 3 proteins; Carbohydrate Esterases (CE) in 3 proteins; Auxiliary Activitys (AA) in 2 proteins; Carbohydrate-Binding Modules (CBM) in 20 proteins

GH1 (2): BG259_25295 [APP08555.1]; BG259_26845 [APP08843.1]
GH2 (2): BG259_09040 [APP05488.1]; BG259_24335 [APP08374.1]
GH3 (1): BG259_15555 [APP06646.1]
GH4 (2): BG259_08300 [APP05348.1]; BG259_10325 [APP05706.1]
GH9 (1): BG259_09450 [APP05566.1]
GH13 (9): BG259_17310 [APP07058.1]; BG259_16465 [APP06813.1]; BG259_25975 [APP08674.1]; BG259_20695 [APP07693.1]; BG259_25695 [APP08624.1]; BG259_25970 [APP08673.1]; BG259_27355 [APP08938.1]; BG259_12610 [APP06088.1]; BG259_18880 [APP07352.1]
GH18 (1): BG259_19270 [APP07428.1]
GH18+CBM5 (1): BG259_26795 [APP08834.1]
GH18+CBM73 (1): BG259_20585 [APP09001.1]
GH20 (3): BG259_16795 [APP06855.1]; BG259_18775 [APP07334.1]; BG259_09460 [APP05568.1]
GH23 (7): BG259_24915 [APP09039.1]; BG259_08975 [APP05476.1]; BG259_16225 [APP06765.1]; BG259_10195 [APP05700.1]; BG259_15610 [APP06657.1]; BG259_23835 [APP08279.1]; BG259_15585 [APP06652.1]
GH23+CBM50+CBM50+CBM50 (1): BG259_08485 [APP05385.1]
GH32 (1): BG259_01585 [APP04129.1]
GH36 (3): BG259_09030 [APP05486.1]; BG259_02510 [APP04302.1]; BG259_02210 [APP04242.1]
GH38 (1): BG259_19010 [APP07378.1]
GH63 (1): BG259_27035 [APP08879.1]
GH73 (1): BG259_16930 [APP06880.1]
GH77 (1): BG259_27340 [APP08935.1]
GH92 (5): BG259_17695 [APP07129.1]; BG259_17685 [APP07127.1]; BG259_17700 [APP07130.1]; BG259_17680 [APP07126.1]; BG259_17690 [APP07128.1]
GH94 (1): BG259_09465 [APP05569.1]
GH102 (1): BG259_08870 [APP05458.1]
GH103 (1): BG259_00225 [APP03875.1]
GH133 (1): BG259_25985 [APP08676.1]
GHnc (9): BG259_27880 [APP09112.1]; BG259_28440 [APP09207.1]; BG259_00375 [APP03903.1]; BG259_28730 [APP09259.1]; BG259_19985 [APP08996.1]; BG259_09705 [APP05615.1]; BG259_03740 [APP04532.1]; BG259_22710 [APP08079.1]; BG259_07465 [APP05190.1]
GT1 (1): BG259_14760 [APP06495.1]
GT2 (9): BG259_13920 [APP06330.1]; BG259_14150 [APP06375.1]; BG259_14200 [APP06385.1]; BG259_13925 [APP06331.1]; BG259_00310 [APP03891.1]; BG259_06770 [APP06995.1]; BG259_02460 [APP04292.1]; BG259_24130 [APP08335.1]; BG259_03415 [APP04471.1]
GT4 (9): BG259_23930 [APP08296.1]; BG259_14165 [APP06378.1]; BG259_03455 [APP04479.1]; BG259_14120 [APP06369.1]; BG259_03420 [APP04472.1]; BG259_03445 [APP04477.1]; BG259_14160 [APP06377.1]; BG259_23945 [APP08299.1]; BG259_03450 [APP04478.1]
GT5 (1): BG259_01050 [APP04026.1]
GT9 (2): BG259_14070 [APP06359.1]; BG259_13930 [APP06332.1]
GT19 (1): BG259_08530 [APP05393.1]
GT25 (1): BG259_14060 [APP06357.1]
GT28 (1): BG259_15145 [APP06568.1]
GT30 (1): BG259_14065 [APP06358.1]
GT35 (1): BG259_27335 [APP08934.1]
GT51 (3): BG259_27350 [APP08937.1]; BG259_09515 [APP05579.1]; BG259_11045 [APP05834.1]
GTnc (1): BG259_03430 [APP04474.1]
PL6 (1): BG259_01775 [APP04160.1]
PL17 (2): BG259_01835 [APP04172.1]; BG259_01830 [APP04171.1]
CE9 (2): BG259_26725 [APP08821.1]; BG259_17130 [APP06920.1]
CE11 (1): BG259_15170 [APP06573.1]
AA10+CBM5 (2): BG259_04630 [APP04690.1]; BG259_26955 [APP08864.1]
CBM5 (1): BG259_18265 [APP07236.1]
CBM5+CBM73+GH18 (1): BG259_08730 [APP05431.1]
CBM5+GH18+CBM5 (1): BG259_21395 [APP07825.1]
CBM5+GH19 (1): BG259_15975 [APP06721.1]
CBM34+GH13 (1): BG259_07260 [APP05150.1]
CBM41+CBM48+GH13 (1): BG259_27170 [APP08904.1]
CBM48+GH13 (2): BG259_25715 [APP08628.1]; BG259_27345 [APP08936.1]
CBM50 (2): BG259_13085 [APP06180.1]; BG259_09835 [APP05631.1]
CBM50+CBM50+CBM50 (1): BG259_11365 [APP05897.1]
CBM69 (1): BG259_25700 [APP08625.1]
CBM73+GH18 (1): BG259_20245 [APP07615.1]

The entry described above is Vibrio harveyi isolate QT520.